Organism: Aspergillus coremiiformis. Proteins placed by automatic annotation (unreviewed entries).

Sub-pathway: phenylpyruvate from prephenate
Step 1 of 1: prephenate dehydratase (EC 4.2.1.51). Genes: BDV28DRAFT_142340 (A0A5N6YVK4)
  prephenate + H(+) = 3-phenylpyruvate + CO2 + H2O [RHEA:21648]

Pathway: L-phenylalanine biosynthesis (amino-acid biosynthesis) in Aspergillus coremiiformis.
